Cell wall organisation > cellulose > cellulose modification > class-C endo-1,4-beta-glucanase
Capsicum annuum, MapMan bin assignment (PLAZA 5.0)

Identifier: 21.1.3.2
Parent bin: Cell wall organisation > cellulose > cellulose modification

Genes assigned to this bin (2):
- CAN.G157.21
- CAN.G532.116
